MapMan bin: Phytohormone action > signalling peptides > NCRP (non-cysteine-rich-peptide) category > PIP/PIPL-peptide activity > PIP/PIPL peptide receptor (RLK7)
Species: Beta vulgaris
Database: MapMan bin assignment (PLAZA 5.0)
Identifier: 11.10.1.1.2
Parent bin: Phytohormone action > signalling peptides > NCRP (non-cysteine-rich-peptide) category > PIP/PIPL-peptide activity

Genes assigned to this bin (2):
- EL10Ac1g02304
- EL10Ac4g07753
